Sulfur metabolism in unclassified Ruminococcaceae (metagenomic species pangenome msp_1296c)
Subsystem of Gut microbiome atlas model msp_1296c, a genome-scale metabolic model of unclassified Ruminococcaceae (metagenomic species pangenome msp_1296c). It holds 3 reactions.
The model file names no subsystems; reactions are grouped by the subsystem or pathway that their identifiers have in BiGG, VMH, KEGG or MetaCyc, so a group may be only a fragment of its pathway.

1. 3'-Phospho-5'-adenylyl sulfate 3'(2')-phosphohydrolase, EC 3.1.3.7
   H2O + 3-phosphoadenylylsulfate -> Phosphate + H+ + APS  (cytosol)

2. Sulfur:oxygen oxidoreductase, EC 1.13.11.18
   H2O + O2 + S -> H+ + Sulfite  (cytosol)

3. Sulfite:oxygen oxidoreductase, EC 1.8.3.1
   H2O + O2 + Sulfite -> H2O2 + Sulfate + H+  (cytosol)